One subsystem of Gut microbiome atlas model msp_0067, a genome-scale metabolic model of Prevotella sp. 109 & CAG:255 (metagenomic species pangenome msp_0067): 15 reactions.
The model file names no subsystems; reactions are grouped by the subsystem or pathway that their identifiers have in BiGG, VMH, KEGG or MetaCyc, so a group may be only a fragment of its pathway.

reaction | equation | compartment | EC | gene rule | PMID
Glycerol:NAD+ oxidoreductase | NADH + H+ + Glycerone => NAD + Glycerol | cytosol | 1.1.1.6 | - | -
ATP:glycerol 3-phosphotransferase | ATP + Glycerol => ADP + Glycerol-3-phosphate | cytosol | 2.7.1.30 | - | -
acyl-CoA:sn-glycerol-3-phosphate 1-O-acyltransferase | Glycerol-3-phosphate + Acyl-CoA => CoA + 1-Acyl-sn-glycerol 3-phosphate | cytosol | 2.3.1.15 | - | -
1-acylglycerol-3-phosphate O-acyltransferase | 1-Acyl-sn-glycerol 3-phosphate + Acyl-CoA => CoA + 1,2-diacyl-sn-glycerol 3-phosphate | cytosol | 2.3.1.51 | - | -
1,2-Diacyl-sn-glycerol 3-phosphate phosphohydrolase | H2O + 1,2-diacyl-sn-glycerol 3-phosphate => Phosphate + H+ + 1,2-Diacyl-sn-glycerol | cytosol | 3.1.3.4 | - | -
ATP:1,2-diacylglycerol 3-phosphotransferase | ATP + 1,2-Diacyl-sn-glycerol => ADP + 1,2-diacyl-sn-glycerol 3-phosphate | cytosol | 2.7.1.107 | - | -
1,2-Diacyl-sn-glycerol acylhydrolase | H2O + 1,2-Diacyl-sn-glycerol => Carboxylic acid + H+ + Glyceride | cytosol | 3.1.1.3, 3.1.1.79 | - | -
UDPglucose:1,2-diacylglycerol 3-D-glucosyltransferase | UDP-glucose + 1,2-Diacyl-sn-glycerol <=> UDP + Glcbeta1->3acyl2Gro | cytosol | 2.4.1.157 | - | -
Diglucosyl diacylglycerol synthase | UDP-glucose + Glcbeta1->3acyl2Gro <=> UDP + Diglucosyl-diacylglycerol | cytosol | 2.4.1.- | - | -
Phosphatidylglycerol:membrane-derived-oligosaccharide-D-glucose | Phosphatidylglycerol + Diglucosyl-diacylglycerol <=> 1,2-Diacyl-sn-glycerol + Glycerophosphoglycoglycerolipid | cytosol | 2.7.8.20 | - | -
UDP-sulfoquinovose:diacylglycerol alpha-D-sulfoquinovosyltransferase | UDP-6-sulfoquinovose + 1,2-Diacyl-sn-glycerol <=> UDP + SQDG | cytosol | 2.4.1.- | - | -
Glycerol:NAD+ oxidoreductase | NADH + H+ + D-Glyceraldehyde => NAD + Glycerol | cytosol | 1.1.1.1, 1.1.1.2, 1.1.1.21, 1.1.1.72 | - | -
Glycerol:NADP+ oxidoreductase | NADPH + H+ + D-Glyceraldehyde => NADP + Glycerol | cytosol | 1.1.1.1, 1.1.1.2, 1.1.1.21, 1.1.1.72 | - | -
D-Glyceraldehyde:NAD+ oxidoreductase | H2O + NAD + D-Glyceraldehyde => NADH + 2 H+ + Glycerate | cytosol | 1.2.1.3 | - | -
Digalactosyl-diacylglycerol galactohydrolase | H2O + DGDG => Galactose + MGDG | cytosol | 3.2.1.22 | - | -

Subsystem: Glycerolipid metabolism